DNA replication in Arenibacter troitsensis

Class: Genetic information processing. Proteins placed by automatic annotation (unreviewed entries).

Member: ribonucleoside-diphosphate reductase (EC 1.17.4.1). Genes: SAMN03080602_03323 (A0A1X7KT32)
  a 2'-deoxyribonucleoside 5'-diphosphate + [thioredoxin]-disulfide + H2O = a ribonucleoside 5'-diphosphate + [thioredoxin]-dithiol [RHEA:23252]
Other members. Genes: SAMN03080602_03322 (A0A1X7KSG2)
